One subsystem of Chlorella Ohadii GEM (fayazsoleymani/c_ohadii_GEM), a genome-scale metabolic model of Chlorella ohadii: 3 reactions and 10 genes.
The model file names no subsystems; reactions are grouped by the subsystem or pathway that their identifiers have in BiGG, VMH, KEGG or MetaCyc, so a group may be only a fragment of its pathway.

- ammonium + L-citrulline => L-arginine + H2O in the cytoplasm. arginine deiminase (EC 3.5.3.6), encoded by KAI7836350.1.
- L-selenocystathionine + succinate => L-selenocysteine + O-succinyl-L-homoserine in the cytoplasm. O4-succinyl-L-homoserine:L-selenocysteine Se-(3-amino-3-carboxypropyl)transferase;, encoded by KAI7840160.1 or KAI7841107.1.
- NAD+ + Estriol => H+ + NADH + 16alpha-Hydroxyestrone in the endoplasmicReticulum. Estriol:NAD+ 17-oxidoreductase, encoded by KAI7845568.1 or KAI7841591.1 or KAI7839353.1 or KAI7844061.1 or KAI7845572.1 or KAI7845748.1 or KAI7845749.1. Closed in the default model.

Subsystem: Prodigiosin biosynthesis